L-arabinose degradation via L-ribulose in Segatella hominis

Class: Carbohydrate degradation. Proteins placed by automatic annotation (unreviewed entries).

Sub-pathway: D-xylulose 5-phosphate from L-arabinose (bacterial route)
Step 1 of 3: L-arabinose isomerase (EC 5.3.1.4). Genes: araA (EXN75_08965, A0A4Y8VJE6)
  beta-L-arabinopyranose = L-ribulose [RHEA:14821]
